AMP biosynthesis via de novo pathway in Actinocatenispora sera

Class: Purine metabolism. Proteins placed by automatic annotation (unreviewed entries).

Sub-pathway: AMP from IMP
Step 1 of 2: adenylosuccinate synthase (EC 6.3.4.4). Genes: purA (Asera_09290, A0A810KX33)
  IMP + L-aspartate + GTP = N(6)-(1,2-dicarboxyethyl)-AMP + GDP + phosphate + 2 H(+) [RHEA:15753]
Step 2 of 2: adenylosuccinate lyase (EC 4.3.2.2). Genes: Asera_09240 (A0A810KWV2)
  (2S)-2-[5-amino-1-(5-phospho-beta-D-ribosyl)imidazole-4-carboxamido]succinate = 5-amino-1-(5-phospho-beta-D-ribosyl)imidazole-4-carboxamide + fumarate [RHEA:23920]
  N(6)-(1,2-dicarboxyethyl)-AMP = fumarate + AMP [RHEA:16853]
